Ubiquinone biosynthesis in Paraflavitalea soli 5GH32-13

Genome GCF_003555545.1 (Bacteroidota); 5 of 9 orthologous groups present.

- UbiA, 4-hydroxybenzoate polyprenyltransferase (COG0382; EC 2.5.1.39): D3H65_RS11045 (WP_119050369.1, 315 aa), D3H65_RS14525 (WP_245999751.1, 327 aa), D3H65_RS27490 (WP_119053375.1, 292 aa), D3H65_RS28445 (WP_119053544.1, 301 aa)
  an all-trans-polyprenyl diphosphate + 4-hydroxybenzoate = a 4-hydroxy-3-(all-trans-polyprenyl)benzoate + diphosphate
- UbiD, 3-polyprenyl-4-hydroxybenzoate decarboxylase catalytic subunit (COG0043; EC 4.1.1.98): D3H65_RS04500 (WP_119049120.1, 642 aa)
  a 4-hydroxy-3-(all-trans-polyprenyl)benzoate + H(+) = a 2-(all-trans-polyprenyl)phenol + CO2
- UbiX, 3-polyprenyl-4-hydroxybenzoate decarboxylase partner subunit (COG0163; EC 2.5.1.129): D3H65_RS30785 (WP_119053987.1, 194 aa)
  dimethylallyl phosphate + FMNH2 = prenylated FMNH2 + phosphate
- UbiH, 2-polyprenyl-6-methoxyphenol hydroxylase (COG0654; EC 1.14.13.240): D3H65_RS28090 (WP_119053481.1, 524 aa)
  a 2-(all-trans-polyprenyl)phenol + NADPH + O2 + H(+) = a 3-(all-trans-polyprenyl)benzene-1,2-diol + NADP(+) + H2O
- UbiG, 2-polyprenyl-6-hydroxyphenol methylase (COG2227; EC 2.1.1.222): D3H65_RS02135 (WP_119048677.1, 222 aa), D3H65_RS03980 (WP_119049022.1, 212 aa), D3H65_RS06975 (WP_245999694.1, 215 aa), D3H65_RS08395 (WP_119049888.1, 595 aa), D3H65_RS10845 (WP_119050330.1, 355 aa), D3H65_RS13895 (WP_119050892.1, 261 aa), D3H65_RS14325 (WP_119050965.1, 297 aa), D3H65_RS24485 (WP_119052828.1, 247 aa), D3H65_RS25350 (WP_119052976.1, 260 aa), D3H65_RS25400 (WP_119052986.1, 225 aa), D3H65_RS27385 (WP_119053355.1, 225 aa), D3H65_RS27410 (WP_119053360.1, 303 aa), D3H65_RS27500 (WP_119053377.1, 249 aa), D3H65_RS30135 (WP_119053868.1, 255 aa), D3H65_RS33365 (WP_245999604.1, 258 aa)
  a 3-(all-trans-polyprenyl)benzene-1,2-diol + S-adenosyl-L-methionine = a 2-methoxy-6-(all-trans-polyprenyl)phenol + S-adenosyl-L-homocysteine + H(+)
Not found in this genome: UbiC (COG3161), AarF (COG0661), COQ7 (COG2941), COQ4 (COG5031)
